Organism: Clostridium colinum DSM 6011, genome GCF_940677205.1 (Clostridia); 1 of 14 orthologous groups of one pathway present.

- ArlK, Pre-archaellin peptidase ArlK/FlaK/PibD, includes N-terminal A24 peptidase domain (COG6082): NBW53_RS06335 (WP_250277419.1, 221 aa)
Not found in this genome: ArlA (COG1681), ArlJ (COG1955), ArlH (COG2874), ArlD (COG3351), ArlC (COG3352), ArlF (COG3353), ArlG (COG3354), AbfR1 (COG3355), ArnR (COG4742), ArlX (COG6090), CheF (COG2469), EarA (COG3373), TbsP (COG6084)

Pathway or system: Archaella.
